Pathway: Vitamin B6 metabolism - Bacillus spizizenii T30
KEGG pathway bit00750
Organism: Bacillus spizizenii T30 (Prokaryotes > Bacteria > Bacilli > Bacillus)
Genes are placed on KEGG's reference pathway by orthology. The organism may not use every step.
Class: Metabolism > Metabolism of cofactors and vitamins

Reactions:
- 2-Oxo-3-hydroxy-4-phosphobutanoate <=> O-Phospho-4-hydroxy-L-threonine. O-Phospho-4-hydroxy-L-threonine + 2-Oxoglutarate <=> 2-Oxo-3-hydroxy-4-phosphobutanoate + L-Glutamate (R05085, EC 2.6.1.52). Catalysed by phosphoserine aminotransferase: BIS30_15715.
- D-Ribose 5-phosphate + D-Glyceraldehyde 3-phosphate + L-Glutamine => Pyridoxal phosphate. D-Ribose 5-phosphate + D-Glyceraldehyde 3-phosphate + L-Glutamine <=> Pyridoxal phosphate + L-Glutamate + 3 H2O + Orthophosphate (R10089, EC 4.3.3.6). Catalysed by pyridoxal 5'-phosphate synthase pdxS subunit: BIS30_10435; pyridoxal 5'-phosphate synthase pdxT subunit: BIS30_10440.
- O-Phospho-4-hydroxy-L-threonine => 4-Hydroxy-L-threonine. O-Phospho-4-hydroxy-L-threonine + H2O <=> 4-Hydroxy-L-threonine + Orthophosphate (R05086, EC 4.2.3.1). Catalysed by threonine synthase: BIS30_05685, BIS30_11490.
- Pyridoxal => Pyridoxal phosphate. ATP + Pyridoxal <=> ADP + Pyridoxal phosphate (R00174, EC 2.7.1.35). Catalysed by pyridoxine kinase: BIS30_08730.
- Pyridoxine => Pyridoxine phosphate. ATP + Pyridoxine <=> ADP + Pyridoxine phosphate (R01909, EC 2.7.1.35). Catalysed by pyridoxine kinase: BIS30_08730.
- Pyridoxamine => Pyridoxamine phosphate. ATP + Pyridoxamine <=> ADP + Pyridoxamine phosphate (R02493, EC 2.7.1.35). Catalysed by pyridoxine kinase: BIS30_08730.

Compounds on the reference map, across all species:
Pyridoxal phosphate; L-Glutamine; D-Ribose 5-phosphate; D-Glyceraldehyde 3-phosphate; Succinate semialdehyde; Pyridoxal; Glycolaldehyde; D-Erythrose 4-phosphate; Pyridoxine; Pyridoxamine; Pyridoxine phosphate; Pyridoxamine phosphate; 4-Pyridoxate; 4-Pyridoxolactone; 2-(Acetamidomethylene)succinate; 3-Hydroxy-2-methylpyridine-5-carboxylate; 4-Phospho-D-erythronate; 2-(Hydroxymethyl)-4-oxobutanoate; 3-Hydroxy-2-methylpyridine-4,5-dicarboxylate; 2-(Hydroxymethyl)-3-(acetamidomethylene)succinate; 3-Hydroxy-4-hydroxymethyl-2-methylpyridine-5-carboxylate; 2-Methyl-3-hydroxy-5-formylpyridine-4-carboxylate; Isopyridoxal; 5-Pyridoxolactone; 2-Oxo-3-hydroxy-4-phosphobutanoate; O-Phospho-4-hydroxy-L-threonine; 4-Hydroxy-L-threonine; 2-Amino-3-oxo-4-phosphonooxybutyrate; 3-Amino-2-oxopropyl phosphate

Modules complete in this genome:
- Pyridoxal phosphate biosynthesis, R5P + glyceraldehyde-3P + glutamine => pyridoxal-P (M00916)

Related pathways:
- Glycolysis / Gluconeogenesis; Pentose phosphate pathway; Glyoxylate and dicarboxylate metabolism; Butanoate metabolism; Thiamine metabolism
